RNA biosynthesis > RNA polymerase II-dependent transcription > transcription co-activation > TFIId complex > component HAF/TAF1
Coffea canephora, MapMan bin assignment (PLAZA 5.0)

Identifier: 15.3.4.2.2
Parent bin: RNA biosynthesis > RNA polymerase II-dependent transcription > transcription co-activation > TFIId complex

Genes assigned to this bin (1):
- Cc02_g20980
